Gut microbiome atlas model msp_0500: Nitrotoluene degradation
Organism: unclassified Erysipelotrichaceae (metagenomic species pangenome msp_0500)
3 reactions.
The model file names no subsystems; reactions are grouped by the subsystem or pathway that their identifiers have in BiGG, VMH, KEGG or MetaCyc, so a group may be only a fragment of its pathway.

reaction | equation | compartment | EC | gene rule | PMID
rxn07804 | 2 NADPH + 2 H+ + Trinitrotoluene -> H2O + 2 NADP + 4-Hydroxylamino-2,6-dinitrotoluene | cytosol | 1.-.-.- | - | -
rxn07807 | 2 NADH + 2 H+ + Trinitrotoluene -> H2O + 2 NAD + 4-Hydroxylamino-2,6-dinitrotoluene | cytosol | 1.-.-.- | - | -
rxn07832 | 2 NADH + 2 H+ + Trinitrotoluene <-> H2O + 2 NAD + 2-Hydroxylamino-4,6-dinitrotoluene | cytosol | 1.-.-.- | - | -